Organism: Agrobacterium albertimagni AOL15. Proteins placed by automatic annotation (unreviewed entries).

Member: 3-hydroxyisobutyrate dehydrogenase (EC 1.1.1.31). Genes: QWE_04603 (K2Q722)
  3-hydroxy-2-methylpropanoate + NAD(+) = 2-methyl-3-oxopropanoate + NADH + H(+) [RHEA:17681]

Pathway: L-valine degradation (amino-acid degradation) in Agrobacterium albertimagni AOL15.
